A KEGG organism pathway
Organism: Vulpes vulpes (red fox) (Eukaryotes > Animals > Mammals > Carnivora)
Derived from the reference map by orthology, which does not show that the pathway is active here.

Reaction sequence 1 (genes listed for only part of it):
(1) L-Aspartate => Iminoaspartate. L-Aspartate + NAD+ <=> Iminoaspartate + NADH + H+ (R07410, EC 1.4.1.21). Catalysed by aspartate dehydrogenase: ASPDH (112931209). Alternatively: L-Aspartate + NADP+ <=> Iminoaspartate + NADPH + H+ (R07407, EC 1.4.1.21). Catalysed by aspartate dehydrogenase: ASPDH.
(2) Iminoaspartate => Quinolinate. Reaction R04292. No gene is listed for this step.
(3) Quinolinate => Nicotinate D-ribonucleotide. Nicotinate D-ribonucleotide + Diphosphate + CO2 <=> Quinolinate + 5-Phospho-alpha-D-ribose 1-diphosphate (R03348, EC 2.4.2.19). Catalysed by nicotinate-nucleotide pyrophosphorylase (carboxylating): QPRT (112929228).
(4) Nicotinate D-ribonucleotide <=> Deamino-NAD+. ATP + Nicotinate D-ribonucleotide <=> Diphosphate + Deamino-NAD+ (R03005, EC 2.7.7.1, 2.7.7.18). Catalysed by nicotinamide mononucleotide adenylyltransferase: NMNAT2 (112921808), NMNAT1 (112924661), NMNAT3 (112934974).
(5) Deamino-NAD+ => NAD+. ATP + Deamino-NAD+ + L-Glutamine + H2O <=> AMP + Diphosphate + NAD+ + L-Glutamate (R00257, EC 6.3.5.1). Catalysed by NAD+ synthase (glutamine-hydrolysing): NADSYN1 (112924151).

Further reactions:
- Nicotinate D-ribonucleotide <=> Nicotinate. Nicotinate D-ribonucleotide + Diphosphate + ADP + Orthophosphate <=> Nicotinate + 5-Phospho-alpha-D-ribose 1-diphosphate + ATP + H2O + H+ (R01724, EC 6.3.4.21). Catalysed by nicotinate phosphoribosyltransferase: NAPRT (112911128).
- Nicotinate D-ribonucleotide => Nicotinate D-ribonucleoside. Nicotinate D-ribonucleotide + H2O <=> Nicotinate D-ribonucleoside + Orthophosphate (R03346, EC 3.1.3.5). Catalysed by 5'-nucleotidase: NT5C1A (112908202), NT5C2 (112915593), NT5C (112920781), NT5M (112924969), NT5C1B (112932132); 5'-nucleotidase: NT5E (112926432).
- Nicotinate D-ribonucleoside <=> Nicotinate. Nicotinate D-ribonucleoside + Orthophosphate <=> Nicotinate + alpha-D-Ribose 1-phosphate + H+ (R02295, EC 2.4.2.1). Catalysed by purine-nucleoside phosphorylase: PNP (112914844).
- Nicotinate D-ribonucleoside => Nicotinate D-ribonucleotide. Nicotinate D-ribonucleotide + ADP <=> Nicotinate D-ribonucleoside + ATP (R03347, EC 2.7.1.173). Catalysed by nicotinamide/nicotinate riboside kinase: NMRK1 (112922100).
- Deamino-NAD+ => Nicotinate D-ribonucleotide. Deamino-NAD+ + H2O <=> AMP + Nicotinate D-ribonucleotide (R03004, EC 3.6.1.22, 3.6.1.9). Catalysed by ectonucleotide pyrophosphatase/phosphodiesterase family member 1/3: ENPP1 (112912249), ENPP3 (112913792); NAD+ diphosphatase: NUDT12 (112915453), NUDT13 (112924264).
- NAD+ => Nicotinamide. NAD+ + H2O <=> Nicotinamide + ADP-ribose (R00102, EC 3.2.2.6). Catalysed by ADP-ribosyl cyclase 1: CD38 (112919984); ADP-ribosyl cyclase 2: BST1 (112919977); NAD(+) hydrolase SARM1: SARM1 (112933068).
- Nicotinamide => 1-Methylnicotinamide. S-Adenosyl-L-methionine + Nicotinamide + H+ <=> S-Adenosyl-L-homocysteine + 1-Methylnicotinamide (R01269, EC 2.1.1.1). Catalysed by nicotinamide N-methyltransferase: 112925892, 112926001.
- 1-Methylnicotinamide => N1-Methyl-4-pyridone-5-carboxamide. 1-Methylnicotinamide + Oxygen + H2O <=> N1-Methyl-4-pyridone-5-carboxamide + Hydrogen peroxide + H+ (R04085, EC 1.2.3.1). Catalysed by aldehyde oxidase: 112922800, 112922804, 112922830.
- 1-Methylnicotinamide => N1-Methyl-2-pyridone-5-carboxamide. 1-Methylnicotinamide + Oxygen + H2O <=> N1-Methyl-2-pyridone-5-carboxamide + Hydrogen peroxide + H+ (R08408, EC 1.2.3.1). Catalysed by aldehyde oxidase: 112922800, 112922804, 112922830.
- NAD+ => Nicotinamide D-ribonucleotide. NAD+ + H2O <=> AMP + Nicotinamide D-ribonucleotide (R00103, EC 3.6.1.22, 3.6.1.9). Catalysed by ectonucleotide pyrophosphatase/phosphodiesterase family member 1/3: ENPP1, ENPP3; NAD+ diphosphatase: NUDT12, NUDT13.
- Nicotinamide D-ribonucleotide <=> NAD+. ATP + Nicotinamide D-ribonucleotide <=> Diphosphate + NAD+ (R00137, EC 2.7.7.1, 2.7.7.18). Catalysed by nicotinamide mononucleotide adenylyltransferase: NMNAT2, NMNAT1, NMNAT3.
- NAD+ => NADP+. ATP + NAD+ <=> ADP + NADP+ (R00104, EC 2.7.1.23). Catalysed by NAD+ kinase: NADK (112926167), NADK2 (112933496).
- NADP+ => Nicotinamide. NADP+ + Nicotinate <=> Nicotinamide + Nicotinic acid adenine dinucleotide phosphate (R00119, EC 2.4.99.20). Catalysed by ADP-ribosyl cyclase 1: CD38; ADP-ribosyl cyclase 2: BST1.
- NAD+ => Nicotinamide. NAD+ + Histone N6-acetyl-L-lysine + H2O <=> Nicotinamide + Histone-L-lysine + O-Acetyl-ADP-ribose + H+ (R10633, EC 2.3.1.286). Catalysed by NAD-dependent protein deacetylase sirtuin 1: SIRT1 (112927672); NAD-dependent protein deacetylase sirtuin 2: SIRT2 (112928407); NAD-dependent protein deacetylase sirtuin 3: SIRT3 (112914416); NAD-dependent protein deacetylase/lipoamidase sirtuin 4: SIRT4 (112932880); NAD-dependent protein deacetylase sirtuin 5: SIRT5 (112920537), 112928185; NAD-dependent protein deacetylase sirtuin 6: SIRT6 (112935584); NAD-dependent protein deacetylase sirtuin 7: SIRT7 (112920905).
- NAD+ => Nicotinamide. NAD+ + Protein N6-acetyl-L-lysine + H2O <=> Nicotinamide + Protein lysine + O-Acetyl-ADP-ribose + H+ (R10634, EC 2.3.1.286). Catalysed by NAD-dependent protein deacetylase sirtuin 1: SIRT1; NAD-dependent protein deacetylase sirtuin 2: SIRT2; NAD-dependent protein deacetylase sirtuin 3: SIRT3; NAD-dependent protein deacetylase/lipoamidase sirtuin 4: SIRT4; NAD-dependent protein deacetylase sirtuin 5: SIRT5, 112928185; NAD-dependent protein deacetylase sirtuin 6: SIRT6; NAD-dependent protein deacetylase sirtuin 7: SIRT7.
- NAD+ <=> NADP+. NADPH + NAD+ + H+ <=> NADP+ + NADH + H+ (R13176, EC 7.1.1.1). Catalysed by proton-translocating NAD(P)+ transhydrogenase: NNT (112933755).
- Nicotinamide D-ribonucleotide <=> Nicotinamide. Nicotinamide D-ribonucleotide + Diphosphate <=> Nicotinamide + 5-Phospho-alpha-D-ribose 1-diphosphate (R01271, EC 2.4.2.12). Catalysed by nicotinamide phosphoribosyltransferase: NAMPT (112908582).
- Nicotinamide D-ribonucleotide => Nicotinamide-beta-riboside. Nicotinamide D-ribonucleotide + H2O <=> Nicotinamide-beta-riboside + Orthophosphate (R02323, EC 3.1.3.5). Catalysed by 5'-nucleotidase: NT5C1A, NT5C2, NT5C, NT5M, NT5C1B; 5'-nucleotidase: NT5E.
- Nicotinamide-beta-riboside <=> Nicotinamide. Nicotinamide-beta-riboside + Orthophosphate <=> Nicotinamide + alpha-D-Ribose 1-phosphate (R02294, EC 2.4.2.1). Catalysed by purine-nucleoside phosphorylase: PNP.
- Nicotinamide-beta-riboside => Nicotinamide D-ribonucleotide. ATP + Nicotinamide-beta-riboside <=> ADP + Nicotinamide D-ribonucleotide (R02324, EC 2.7.1.22). Catalysed by nicotinamide/nicotinate riboside kinase: NMRK1.

The pathway described above: Nicotinate and nicotinamide metabolism - Vulpes vulpes (red fox)
KEGG pathway vvp00760
Class: Metabolism > Metabolism of cofactors and vitamins

Modules complete in this genome:
- NAD biosynthesis, tryptophan => quinolinate => NAD (M00912)
